Organism: Oropetium thomaeum
Source: OthomaeumCyc enzyme list, placed on PMN pathways by enzyme name (computationally predicted pathway/genome database)

Reactions in order:
1. L-aspartate + ATP => L-aspartyl-4-phosphate + ADP (EC 2.7.2.4)
   enzyme: aspartate kinase, encoded by Oropetium_20150105_23538, Oropetium_20150105_25968, Oropetium_20150105_25964, Oropetium_20150105_25965, Oropetium_20150105_25966, Oropetium_20150105_09844, Oropetium_20150105_25304, Oropetium_20150105_25306, Oropetium_20150105_25308
2. L-aspartyl-4-phosphate + NADPH + H+ <=> L-aspartate 4-semialdehyde + phosphate + NADP+ (EC 1.2.1.11)
   enzyme: aspartate-semialdehyde dehydrogenase, encoded by Oropetium_20150105_27118, Oropetium_20150105_07641
3. L-aspartate 4-semialdehyde + NAD(P)H + H+ => L-homoserine + NAD(P)+ (EC 1.1.1.3)
   enzyme: homoserine dehydrogenase, encoded by Oropetium_20150105_27744, Oropetium_20150105_25968, Oropetium_20150105_25964, Oropetium_20150105_25965, Oropetium_20150105_25966, Oropetium_20150105_25768, Oropetium_20150105_25304, Oropetium_20150105_25306, Oropetium_20150105_25308
4. L-homoserine + ATP => H+ + O-phospho-L-homoserine + ADP (EC 2.7.1.39)
   enzyme: homoserine kinase, encoded by Oropetium_20150105_26398
5. L-cysteine + O-phospho-L-homoserine => L-cystathionine + phosphate (EC 2.5.1.48)
   no enzyme is linked to this step in the database
6. L-cystathionine => 2-aminoprop-2-enoate + L-homocysteine (EC 4.4.1.8)
   no enzyme is linked to this step in the database
7. 2-aminoprop-2-enoate => 2-iminopropanoate (spontaneous)
8. 2-iminopropanoate + H2O => pyruvate + ammonium (EC 3.5.99.10; spontaneous)
   enzyme: 2-iminopropanoate deaminase, encoded by Oropetium_20150105_13462
9. 5-methyltetrahydropteroyl tri-L-glutamate + L-homocysteine => tetrahydropteroyl tri-L-glutamate + L-methionine (EC 2.1.1.14)
   enzyme: cobalamin-independent homocysteine transmethylase, encoded by Oropetium_20150105_08288, Oropetium_20150105_26143
   follows step 6
10. pyruvate + L-aspartate 4-semialdehyde => (2S,4S)-4-hydroxy-2,3,4,5-tetrahydrodipicolinate + H2O + H+ (EC 4.3.3.7)
   enzyme: 4-hydroxy-tetrahydrodipicolinate synthase, encoded by Oropetium_20150105_06774, Oropetium_20150105_12721
   follows step 2
11. (2S,4S)-4-hydroxy-2,3,4,5-tetrahydrodipicolinate + NAD(P)H + H+ => (S)-2,3,4,5-tetrahydrodipicolinate + NAD(P)+ + H2O (EC 1.17.1.8)
   enzyme: 4-hydroxy-tetrahydrodipicolinate reductase, encoded by Oropetium_20150105_21373, Oropetium_20150105_00677, Oropetium_20150105_11111
12. (S)-2,3,4,5-tetrahydrodipicolinate + L-glutamate + H2O + H+ <=> L,L-diaminopimelate + 2-oxoglutarate (EC 2.6.1.83)
   enzyme: L,L-diaminopimelate aminotransferase, encoded by Oropetium_20150105_00371, Oropetium_20150105_01055
13. L,L-diaminopimelate => meso-diaminopimelate (EC 5.1.1.7)
   enzyme: diaminopimelate epimerase, encoded by Oropetium_20150105_21831
14. meso-diaminopimelate + H+ => L-lysine + CO2 (EC 4.1.1.20)
   enzyme: diaminopimelate decarboxylase, encoded by Oropetium_20150105_11105
15. O-phospho-L-homoserine + H2O => phosphate + L-threonine (EC 4.2.3.1)
   enzyme: threonine synthase, encoded by Oropetium_20150105_03988, Oropetium_20150105_11516
   follows step 4

Genes (28): Oropetium_20150105_23538, Oropetium_20150105_25968, Oropetium_20150105_25964, Oropetium_20150105_25965, Oropetium_20150105_25966, Oropetium_20150105_09844, Oropetium_20150105_25304, Oropetium_20150105_25306, Oropetium_20150105_25308, Oropetium_20150105_27118, Oropetium_20150105_07641, Oropetium_20150105_27744, Oropetium_20150105_25768, Oropetium_20150105_26398, Oropetium_20150105_13462, Oropetium_20150105_08288, Oropetium_20150105_26143, Oropetium_20150105_06774, Oropetium_20150105_12721, Oropetium_20150105_21373, Oropetium_20150105_00677, Oropetium_20150105_11111, Oropetium_20150105_00371, Oropetium_20150105_01055, Oropetium_20150105_21831, Oropetium_20150105_11105, Oropetium_20150105_03988, Oropetium_20150105_11516

The pathway described above is: superpathway of L-lysine, L-threonine and L-methionine biosynthesis II

Identifier: PWY-724
Pathway class: Amino Acid Biosynthesis
Sub-pathways: L-lysine biosynthesis VI; L-homoserine biosynthesis; L-methionine biosynthesis II (plants); L-threonine biosynthesis
Evidence in the reference record: computational

Summary (from the reference record of this pathway):
Summary from MetaCyc: Unlike the microbial aspartate superpathway where O-succinyl-homoserine is the intermediate for methionine biosynthesis from homoserine whereas O-phospho-homoserine is the intermediate for threonine biosynthesis (see superpathway of L-lysine, L-threonine and L-methionine biosynthesis I), plants utilize O-phospho-homoserine for the synthesis of both methionine and threonine. Thus in the plant aspartate superpathway O-phospho-homoserine is the branching point for methione and threonine biosynthesis, whereas in the microbial super pathway homoserine is the branching point.
